Regulon: Phvul.009G043100 targets
Species: Phaseolus vulgaris
Database: PlantRegMap
Method: promoter scan with the factor's binding motif, no further support

Genes with the motif in their promoter (292):
Phvul.008G210000 Phvul.004G143900 Phvul.007G145800 Phvul.001G134000 Phvul.007G161100 Phvul.002G076500 Phvul.001G133400 Phvul.003G206800 Phvul.008G006400 Phvul.009G129400 Phvul.007G002100 Phvul.009G133500 Phvul.011G132300 Phvul.001G132600 Phvul.006G030300 Phvul.003G268500 Phvul.002G067300 Phvul.006G075300 Phvul.001G212300 Phvul.006G133400 Phvul.001G074500 Phvul.006G164000 Phvul.003G269200 Phvul.005G101700 Phvul.006G041200
Phvul.006G172400 Phvul.008G135300 Phvul.001G148300 Phvul.003G019800 Phvul.007G078500 Phvul.010G026100 Phvul.005G008600 Phvul.002G039200 Phvul.011G050100 Phvul.004G015600 Phvul.007G202000 Phvul.008G088400 Phvul.001G264200 Phvul.007G051400 Phvul.006G205500 Phvul.009G022100 Phvul.011G113000 Phvul.001G116000 Phvul.008G101300 Phvul.006G005400 Phvul.006G140200 Phvul.006G208100 Phvul.010G018400 Phvul.007G058700 Phvul.008G240500
Phvul.002G288400 Phvul.007G029400 Phvul.001G108000 Phvul.008G088300 Phvul.010G148100 Phvul.003G070900 Phvul.011G138200 Phvul.001G038500 Phvul.002G093300 Phvul.006G174400 Phvul.006G191900 Phvul.007G036700 Phvul.006G037300 Phvul.003G134800 Phvul.007G151000 Phvul.011G185200 Phvul.010G082800 Phvul.007G033900 Phvul.003G012300 Phvul.011G179500 Phvul.010G041200 Phvul.001G128700 Phvul.006G094100 Phvul.001G126900 Phvul.002G248600
Phvul.011G138100 Phvul.002G038700 Phvul.001G133100 Phvul.010G137900 Phvul.011G213000 Phvul.007G171100 Phvul.007G110300 Phvul.004G140500 Phvul.006G199600 Phvul.003G026600 Phvul.008G238400 Phvul.005G153200 Phvul.010G023800 Phvul.001G163700 Phvul.006G066800 Phvul.009G178700 Phvul.001G103700 Phvul.008G077800 Phvul.011G198800 Phvul.008G231400 Phvul.005G109300 Phvul.003G057400 Phvul.004G013200 Phvul.008G187900 Phvul.L006400
Phvul.011G133400 Phvul.007G266600 Phvul.007G159500 Phvul.003G014200 Phvul.011G207800 Phvul.008G012200 Phvul.004G014000 Phvul.003G129700 Phvul.007G167000 Phvul.001G132500 Phvul.003G156200 Phvul.010G028800 Phvul.005G068300 Phvul.003G118900 Phvul.007G212600 Phvul.010G026300 Phvul.001G136300 Phvul.006G044200 Phvul.005G021400 Phvul.005G118200 Phvul.005G045700 Phvul.007G126100 Phvul.003G014100 Phvul.002G315400 Phvul.005G046000
Phvul.001G122100 Phvul.008G040800 Phvul.003G256400 Phvul.L005700 Phvul.003G011500 Phvul.009G156900 Phvul.002G310600 Phvul.002G255300 Phvul.008G218100 Phvul.011G103100 Phvul.004G164600 Phvul.007G216900 Phvul.008G014700 Phvul.007G266900 Phvul.002G094500 Phvul.006G173100 Phvul.007G136100 Phvul.002G100100 Phvul.004G113300 Phvul.009G259100 Phvul.010G129600 Phvul.004G029500 Phvul.011G008700 Phvul.007G048100 Phvul.001G132300
Phvul.007G052000 Phvul.003G181500 Phvul.007G243200 Phvul.002G188000 Phvul.003G188300 Phvul.004G008600 Phvul.003G278500 Phvul.004G058100 Phvul.007G093200 Phvul.003G080500 Phvul.004G164500 Phvul.002G078500 Phvul.010G063100 Phvul.003G228900 Phvul.009G002400 Phvul.011G014200 Phvul.001G132700 Phvul.001G181700 Phvul.007G220700 Phvul.011G108100 Phvul.004G081900 Phvul.010G082000 Phvul.007G267300 Phvul.004G070800 Phvul.006G019300
Phvul.001G120900 Phvul.010G154100 Phvul.005G184400 Phvul.006G068700 Phvul.011G026200 Phvul.003G076600 Phvul.004G106900 Phvul.010G029400 Phvul.009G251300 Phvul.003G295700 Phvul.005G099000 Phvul.010G026000 Phvul.008G148400 Phvul.008G291700 Phvul.003G074300 Phvul.011G105900 Phvul.011G073200 Phvul.008G042900 Phvul.005G146200 Phvul.004G029700 Phvul.001G107800 Phvul.007G049100 Phvul.009G240700 Phvul.003G105000 Phvul.005G018000
Phvul.007G201900 Phvul.004G069000 Phvul.008G157800 Phvul.005G042300 Phvul.008G264100 Phvul.011G168400 Phvul.008G014600 Phvul.008G167700 Phvul.001G257700 Phvul.008G108000 Phvul.007G093100 Phvul.008G277000 Phvul.008G065400 Phvul.008G124600 Phvul.003G205900 Phvul.006G211100 Phvul.011G094400 Phvul.009G058400 Phvul.001G122400 Phvul.007G058900 Phvul.008G171300 Phvul.004G049500 Phvul.009G187500 Phvul.001G052300 Phvul.004G039100
Phvul.002G301700 Phvul.004G055900 Phvul.007G030300 Phvul.001G016500 Phvul.003G127600 Phvul.002G174000 Phvul.010G016800 Phvul.005G132600 Phvul.009G022200 Phvul.001G056000 Phvul.007G065900 Phvul.008G171400 Phvul.006G187700 Phvul.002G214200 Phvul.008G033200 Phvul.005G077500 Phvul.004G147600 Phvul.004G100300 Phvul.004G156800 Phvul.009G057500 Phvul.009G176700 Phvul.010G057600 Phvul.009G203400 Phvul.002G165200 Phvul.007G277600
Phvul.011G151200 Phvul.003G003100 Phvul.009G070800 Phvul.002G151900 Phvul.004G033700 Phvul.008G036900 Phvul.010G110800 Phvul.002G331600 Phvul.006G004100 Phvul.010G028200 Phvul.008G077700 Phvul.003G020800 Phvul.008G074100 Phvul.001G117900 Phvul.001G217100 Phvul.003G021700 Phvul.011G012400 Phvul.008G230300 Phvul.011G080400 Phvul.004G165900 Phvul.005G027400 Phvul.009G012300 Phvul.001G041900 Phvul.011G163900 Phvul.004G177600
Phvul.008G016800 Phvul.011G008000 Phvul.009G027800 Phvul.006G068900 Phvul.011G067400 Phvul.001G035200 Phvul.001G125200 Phvul.006G095100 Phvul.001G084400 Phvul.011G103900 Phvul.001G086400 Phvul.010G138000 Phvul.006G170900 Phvul.003G264700 Phvul.006G044300 Phvul.005G185800 Phvul.002G044100
